Organism: Tarenaya hassleriana
Source: PlantRegMap
Method: promoter scan with the factor's binding motif, no further support

Genes with the motif in their promoter (1383):
LOC104812963, LOC104798338, TRNAA-CGC, LOC104817713, LOC104812613, LOC104820472, LOC104812491, LOC104811529, LOC104823829, LOC104803294, LOC104825576, LOC104817466, LOC104823866, LOC104802115, LOC104821295, LOC104805123, LOC104813479, TRNAL-UAA, LOC104810768, LOC104802621, LOC104817624, LOC104813015, LOC104802531, LOC104821026, LOC104799982,
LOC104817303, LOC104800045, LOC104806274, LOC104823389, LOC104808630, LOC104814979, LOC104812582, LOC104809959, LOC104824559, TRNAP-CGG, LOC104822166, LOC104821259, LOC104827324, LOC104798812, LOC104819946, LOC104798935, LOC104805063, LOC104801576, LOC104818034, LOC104799731, LOC104817627, LOC104801958, LOC104824450, LOC104810761, LOC104799611,
LOC104817010, LOC104819394, LOC104803343, LOC104805722, LOC104817060, LOC104805744, LOC104819417, LOC104814145, LOC104815841, LOC104806446, LOC104812666, LOC104827530, LOC104825702, LOC104805651, LOC104818874, LOC104825939, LOC104800266, LOC104808901, LOC104808799, LOC104820610, LOC104827076, LOC104806952, LOC104818073, LOC104801956, LOC104822875,
LOC104802537, LOC104826285, LOC104802166, LOC104821534, LOC104811394, LOC104815176, LOC104812574, LOC104817608, LOC104817085, LOC104813794, LOC104802598, LOC104798987, LOC104815455, LOC104817344, LOC104816528, LOC104818431, LOC104822101, LOC104823706, LOC104798510, LOC104800637, LOC104802045, LOC104820873, LOC104801642, LOC104818476, LOC104808584,
LOC104819264, LOC104800782, LOC104825159, LOC104820377, LOC104808225, LOC104812904, LOC104812225, LOC104820890, LOC104818114, LOC104818690, LOC104824789, LOC104816787, LOC104809113, LOC104817379, LOC104807641, LOC104807950, LOC104815509, LOC104804642, LOC104822086, LOC104804819, LOC104801830, LOC104825947, LOC104824233, LOC104804593, LOC104820445,
LOC104824261, LOC104821968, LOC104813693, LOC104818934, LOC104801767, LOC104810996, LOC104802919, LOC104817959, LOC104811214, LOC104821029, LOC104811697, LOC104824232, LOC104818183, LOC104812752, LOC104804835, LOC104817730, LOC104808605, LOC104814263, LOC104827354, LOC104811262, LOC104804791, LOC104814981, LOC104816206, LOC104810693, LOC104816644,
LOC104823873, LOC104814977, LOC104813386, LOC104815562, LOC104827054, LOC104817506, LOC104800760, LOC104798336, LOC104806520, LOC104810771, LOC104823206, LOC104800776, LOC104803209, LOC104800239, LOC104819319, LOC104819331, LOC104825696, LOC104821034, TRNAQ-CUG, LOC104801306, LOC104808227, LOC104802534, LOC104820097, LOC104815375, LOC104805361,
LOC104817930, LOC104801153, LOC104822304, LOC104827549, LOC104820019, LOC104813019, LOC104815165, LOC104807133, LOC104808802, LOC104804008, LOC104814978, LOC104800037, LOC104804539, LOC104807296, LOC104812059, LOC104811162, LOC104799501, LOC104823549, LOC104808932, LOC104802067, LOC104805983, LOC104803995, LOC104810807, LOC104817693, LOC104813389,
LOC104815426, LOC104802240, LOC104825873, LOC104800734, LOC104809733, LOC104824308, LOC104808526, LOC104825173, LOC104809754, LOC104799209, LOC104816179, LOC104816912, LOC104802426, LOC104808092, LOC104803811, LOC104807748, LOC104811514, LOC104824395, LOC104813220, LOC104815084, LOC104819147, LOC104823437, LOC104813009, LOC104826640, LOC104813243,
LOC104819297, LOC104812380, LOC104818442, LOC104811879, LOC104812409, LOC104814540, LOC104826776, LOC104799319, LOC104815712, LOC104817268, LOC104824400, LOC104811882, LOC104820082, LOC104801252, LOC104802935, LOC104804039, LOC104816200, LOC104808348, LOC104810595, LOC104816780, LOC104812624, LOC104814361, LOC104813339, LOC104824570, LOC104813158,
LOC104815337, LOC104808004, LOC104817995, LOC104805044, LOC104817125, LOC104809980, LOC104811434, LOC104818288, LOC104804569, LOC104812692, LOC104802239, LOC104815413, LOC104820720, LOC104816166, LOC104807051, LOC104823723, LOC104800011, LOC104804076, LOC104805928, LOC104799489, LOC104805120, LOC104820414, LOC104806545, LOC104823867, LOC104816542,
LOC104825620, LOC104822519, LOC104818400, LOC104806844, LOC104810322, LOC104808825, LOC104805247, LOC104813669, LOC104799722, LOC104806883, LOC104816078, LOC104798645, LOC104801471, LOC104800900, LOC104816913, LOC104821884, LOC104812946, LOC104823217, LOC104817953, LOC104821986, LOC104818298, LOC104799382, LOC104820501, LOC104809296, LOC104827497,
LOC104817202, LOC104824182, LOC104815058, LOC104805183, LOC104819466, LOC104814215, LOC104827524, LOC104814595, LOC104803739, LOC104806800, LOC104806944, LOC104823962, LOC104826679, LOC104808510, LOC104824413, LOC104809803, LOC104818479, LOC104826325, LOC104825334, LOC104807794, LOC104818611, LOC104818527, LOC104826022, LOC104808123, LOC104814414,
LOC104807988, LOC104798445, LOC104812515, LOC104815047, LOC104805483, LOC104807187, LOC104805309, LOC104826499, LOC104803835, LOC104802376, LOC104802493, LOC104801195, LOC104806604, LOC104811564, LOC104827748, LOC104811947, LOC104824455, LOC104818809, LOC104811431, LOC104811086, LOC104802082, LOC104822387, LOC104800630, LOC104798948, LOC104825698,
LOC104807516, LOC104825705, LOC104825736, LOC104820658, LOC104823742, LOC104802723, LOC104798370, LOC104821208, LOC104827136, LOC104822476, LOC104819699, LOC104807798, LOC104825244, LOC104822362, LOC104806749, LOC104805695, LOC104804820, LOC104812917, LOC104822041, LOC104810047, LOC104812027, LOC104821921, LOC104823256, LOC104827441, TRNAG-GCC,
LOC104815917, LOC104819719, LOC104809275, LOC104825908, LOC104811902, LOC104818830, LOC104799444, LOC104802306, LOC104811504, LOC104799466, LOC104819031, LOC104822611, TRNAC-GCA, LOC104804936, LOC104799328, LOC104803815, LOC104817998, LOC104804173, LOC104809736, LOC104826543, LOC104798660, LOC104804121, LOC104802520, LOC104819411, LOC104818192,
LOC104806645, LOC104802724, LOC104822928, LOC104820117, LOC104823466, LOC104802510, LOC104821292, LOC104821708, LOC104810717, LOC104819101, LOC104800110, LOC104818480, LOC104810805, LOC104814863, LOC104823242, LOC104802073, LOC104812712, LOC104817296, LOC104802751, LOC104815049, LOC104826593, LOC104823897, LOC104800672, LOC104802961, LOC104824814,
LOC104825655, LOC104806200, LOC104799664, LOC104799447, LOC104801874, LOC104806526, LOC104820488, LOC104800206, LOC104806082, LOC104802890, LOC104825351, LOC104798507, LOC104820497, LOC104799646, LOC104806643, LOC104814348, LOC104821269, LOC104804869, LOC104824616, LOC104822165, LOC104825229, LOC104805938, LOC104814672, LOC104811693, LOC104799462,
LOC104810716, LOC104804230, LOC104827189, LOC104825207, LOC104820892, LOC104827248, LOC104817264, LOC104818326, LOC104798583, LOC104820970, LOC104819284, LOC104813701, LOC104810100, LOC104809019, LOC104811051, LOC104800761, LOC104803525, LOC104814385, LOC104801245, LOC104812131, LOC104821585, LOC104803095, LOC104815868, LOC104803656, LOC104823261,
LOC104812149, LOC104815899, LOC104805071, LOC104804148, LOC104809289, LOC104813904, LOC104813014, LOC104818250, LOC104822627, LOC104801427, LOC104799932, LOC104826134, LOC104807147, LOC104801054, LOC104821520, LOC104810205, LOC104826653, LOC104808559, LOC104827498, LOC104821631, LOC104818922, LOC104825849, LOC104801571, LOC104824543, LOC104806173,
LOC104802853, LOC104801809, LOC104825540, LOC104812115, LOC104823722, LOC104807933, LOC104809940, LOC104804147, LOC104815881, LOC104813007, LOC104820834, LOC104827649, LOC104798864, LOC104805507, LOC104801860, LOC104827517, LOC104811705, LOC104816169, LOC104805899, LOC104817683, LOC104819733, LOC104819535, LOC104808275, LOC104823906, LOC104825834,
LOC104820833, LOC104819602, LOC104809292, LOC104808661, LOC104825633, LOC104803700, LOC104822963, LOC104814760, LOC104825316, LOC104808555, LOC104822104, LOC104810185, LOC104806408, LOC104802300, LOC104826704, LOC104799025, LOC104816883, LOC104826432, LOC104816769, LOC104811991, LOC104813818, LOC104822468, LOC104813984, LOC104807979, LOC104798501,
LOC104818402, LOC104816578, LOC104813922, LOC104798357, LOC104811472, LOC104807029, LOC104816318, LOC104805362, LOC104827175, LOC104799483, LOC104815379, LOC104814888, LOC104801607, LOC104812349, LOC104799792, LOC104814838, LOC104806292, LOC104827438, LOC104817442, LOC104801771, LOC104806535, LOC104817152, LOC104805834, LOC104827056, LOC104827223,
LOC104810818, LOC104803277, LOC104801704, LOC104806705, LOC104798527, LOC104807948, LOC104819679, LOC104819810, LOC104804099, LOC104818609, LOC104815055, LOC104810345, LOC104803988, LOC104817541, LOC104826294, LOC104808770, LOC104824840, LOC104819300, LOC104819277, LOC104800246, LOC104827104, LOC104817226, LOC104812622, LOC104823959, LOC104811482,
LOC104821581, LOC104818846, LOC104814645, LOC104802657, LOC104813751, LOC104804549, LOC104819419, LOC104807978, LOC104826197, LOC104816517, LOC104826588, LOC104802796, LOC104816744, LOC104801694, LOC104804363, LOC104824453, LOC104821282, LOC104806681, LOC104802399, LOC104800360, LOC104817417, LOC104813351, LOC104809962, LOC104799430, LOC104827254,
LOC104816369, LOC104805844, LOC104807223, LOC104824988, LOC104820897, LOC104804613, LOC104808839, LOC104801382, LOC104824008, LOC104800759, TRNAF-GAA, LOC104814733, LOC104815756, LOC104806736, LOC104818255, LOC104821513, LOC104802368, LOC104804766, LOC104804892, LOC104822011, LOC104806207, LOC104810947, LOC104805281, LOC104803465, LOC104806447,
LOC104808830, LOC104811959, LOC104802733, LOC104801804, LOC104820506, LOC104820955, LOC104798959, LOC104820988, LOC104808035, LOC104811964, LOC104806718, LOC104823226, LOC104825104, LOC104824893, LOC104827106, LOC104806728, LOC104801032, LOC104809950, LOC104808742, LOC104807336, LOC104827477, LOC104814878, LOC104804194, LOC104822529, LOC104823470,
LOC104812020, LOC104800223, LOC104803968, LOC104799614, LOC104803273, LOC104821564, LOC104812093, LOC104826306, LOC104827608, LOC104822929, LOC104805463, LOC104814159, LOC104822488, LOC104812860, LOC104808138, LOC104809779, LOC104798337, LOC104824822, LOC104813967, LOC104816131, LOC104804756, LOC104827574, LOC104819430, LOC104812444, LOC104814861,
LOC104820874, LOC104824412, LOC104823919, LOC104825474, LOC104806690, LOC104819916, LOC104808914, LOC104819222, LOC104807160, LOC104798898, LOC104809751, LOC104804965, LOC104825645, LOC104815794, LOC104819887, LOC104827126, LOC104823253, LOC104812983, LOC104809115, LOC104807861, LOC104799183, LOC104827646, LOC104801267, LOC104804239, LOC104824300,
LOC104818759, LOC104825315, LOC104823308, LOC104799193, LOC104812827, LOC104824260, LOC104806459, LOC104801186, LOC104820231, LOC104811281, LOC104805153, LOC104808915, LOC104821620, LOC104817374, LOC104803466, LOC104823366, LOC104816588, LOC104810530, LOC104819052, LOC104811908, LOC104822192, LOC104817570, LOC104814571, LOC104818731, LOC104806748,
LOC104822984, LOC104824980, LOC104818942, LOC104817260, LOC104802217, LOC104807137, LOC104802262, LOC104807486, LOC104813626, LOC104819231, LOC104814561, LOC104804930, LOC104817514, LOC104801291, LOC104819232, LOC104804425, LOC104808091, LOC104812720, LOC104817427, LOC104819249, LOC104807543, LOC104820137, LOC104814670, LOC104815836, LOC104820077,
LOC104813073, LOC104814794, LOC104806158, LOC104814449, LOC104808174, LOC104816546, LOC104819202, LOC104806793, LOC104808821, LOC104826243, LOC104813990, LOC104822496, LOC104818488, LOC104822096, LOC104813486, LOC104803101, LOC104813406, LOC104815605, LOC104801092, LOC104802973, LOC104816508, LOC104823241, LOC104822102, LOC104805213, LOC104811502,
LOC104826079, LOC104814004, LOC104826171, LOC104825924, LOC104821276, LOC104811632, LOC104809037, LOC104818786, LOC104816128, LOC104810350, LOC104809606, LOC104827252, LOC104803721, LOC104799531, LOC104821046, LOC104810969, LOC104800410, LOC104804023, LOC104822927, LOC104813157, LOC104811314, LOC104812410, LOC104802443, LOC104803262, LOC104806290,
LOC104817197, LOC104807376, LOC104801926, LOC104816456, LOC104802099, TRNAL-AAG, LOC104812337, LOC104813820, LOC104813521, LOC104826293, LOC104821895, LOC104801335, LOC104827193, LOC104805264, LOC104820112, LOC104802603, LOC104806429, LOC104807621, LOC104806228, LOC104806823, LOC104819572, LOC104814305, LOC104800671, LOC104821324, LOC104814249,
LOC104805845, LOC104807401, LOC104812058, LOC104823982, LOC104805851, LOC104799879, LOC104813913, LOC104807728, LOC104806614, LOC104808761, LOC104802060, LOC104799405, LOC104818702, LOC104808359, LOC104818613, LOC104800342, LOC104800580, LOC104814075, LOC104799282, LOC104825994, LOC104824156, LOC104825879, LOC104823999, LOC104802172, LOC104809998,
LOC104807511, LOC104817753, LOC104815314, LOC104812424, LOC104804151, LOC104802914, LOC104808497, LOC104804957, LOC104822593, LOC104802933, LOC104816111, LOC104800841, LOC104802120, LOC104802629, LOC104826292, LOC104816469, LOC104827048, LOC104821445, LOC104801670, LOC104821813, LOC104805020, LOC104814721, LOC104814605, LOC104811941, LOC104818831,
LOC104799702, LOC104825236, LOC104798903, LOC104816457, LOC104800727, LOC104810782, TRNAS-UGA, LOC104810724, LOC104798856, LOC104819303, LOC104806018, LOC104817305, LOC104824162, LOC104808773, LOC104799106, LOC104808030, LOC104812905, LOC104816089, LOC104804237, LOC104809145, LOC104817678, LOC104806054, LOC104808853, LOC104821090, LOC104806722,
LOC104826650, LOC104824721, LOC104826994, LOC104814856, LOC104814580, LOC104818426, LOC104810697, LOC104803609, LOC104824220, LOC104802015, LOC104803590, LOC104801703, LOC104819832, LOC104801818, LOC104801066, LOC104807191, LOC104825951, LOC104826968, LOC104811501, LOC104813299, LOC104824146, LOC104814963, LOC104821275, LOC104816679, LOC104799666,
LOC104819884, LOC104798920, LOC104806189, LOC104799256, LOC104810357, LOC104817568, LOC104826755, LOC104800024, LOC104812753, LOC104808543, LOC104802294, LOC104802931, LOC104798532, LOC104802982, LOC104816023, LOC104811838, LOC104803547, LOC104812859, LOC104811263, LOC104822330, LOC104816239, LOC104827352, LOC104818749, LOC104823864, LOC104798717,
LOC104824425, LOC104810838, LOC104807870, LOC104807566, LOC104824987, LOC104813866, LOC104805291, LOC104823993, LOC104818465, LOC104812278, LOC104815979, LOC104823918, LOC104803432, LOC104810808, LOC104827732, LOC104798478, LOC104799903, LOC104801971, LOC104804122, LOC104810812, LOC104813845, LOC104824689, LOC104812600, LOC104799393, LOC104812629,
LOC104804163, LOC104805014, LOC104826592, LOC104808640, LOC104816054, LOC104815172, LOC104800756, LOC104825792, LOC104810068, LOC104817069, LOC104802509, LOC104822986, LOC104817046, LOC104807764, LOC104822631, LOC104815014, LOC104813779, LOC104822169, LOC104826310, LOC104812633, LOC104798485, LOC104823397, LOC104826581, LOC104813619, LOC104799643,
LOC104817633, LOC104807606, LOC104814860, LOC104811244, LOC104818899, LOC104809791, LOC104805567, LOC104806471, LOC104822079, LOC104814915, LOC104802167, LOC104821957, LOC104813615, LOC104807127, LOC104805198, LOC104821625, LOC104823543, LOC104803212, LOC104801184, LOC104811538, LOC104826876, LOC104814865, TRNAR-ACG, LOC104817376, LOC104799965,
LOC104822666, LOC104806848, LOC104819035, LOC104825571, LOC104806697, LOC104809317, LOC104811611, LOC104806689, LOC104824959, LOC104807897, LOC104811741, LOC104802991, LOC104807072, LOC104806258, LOC104800164, LOC104819176, LOC104813582, LOC104822714, LOC104798736, LOC104825602, LOC104808477, LOC104809868, LOC104807483, LOC104820024, LOC104824029,
LOC104808052, LOC104827351, LOC104824337, LOC104806042, LOC104820732, LOC104818338, LOC104811811, LOC104819266, LOC104810972, LOC104820340, LOC104824423, LOC104821137, LOC104824243, LOC104812869, LOC104818756, LOC104807059, LOC104824685, LOC104823103, LOC104826168, LOC104825149, LOC104805411, LOC104800876, LOC104826984, LOC104807595, LOC104822762,
LOC104807539, LOC104823705, LOC104819690, LOC104811956, LOC104802041, LOC104800712, LOC104818359, LOC104814440, LOC104798339, LOC104811663, LOC104817196, LOC104804600, LOC104811706, LOC104826288, LOC104809068, LOC104818152, LOC104822945, LOC104806355, LOC104824787, LOC104805182, LOC104814033, LOC104807899, LOC104809337, LOC104815978, LOC104821545,
LOC104817892, LOC104805915, LOC104812717, LOC104820000, LOC104822030, LOC104823537, LOC104813219, LOC104802283, LOC104814073, LOC104813628, LOC104812581, LOC104821556, LOC104802990, LOC104823132, LOC104818191, LOC104804966, LOC104816426, LOC104811892, LOC104808699, LOC104825426, LOC104802112, LOC104821272, LOC104804145, LOC104800932, LOC104800108,
LOC104803296, LOC104821334, LOC104822288, LOC104807143, LOC104817284, LOC104799216, LOC104805753, LOC104809731, LOC104800217, LOC104817564, LOC104818605, LOC104819368, LOC104825703, LOC104810402, LOC104806953, LOC104805193, LOC104812789, LOC104817026, LOC104820782, LOC104812711, LOC104827566, LOC104824394, LOC104800875, LOC104814502, LOC104807542,
LOC104806387, LOC104823000, LOC104823751, LOC104799559, LOC104819171, TRNAM-CAU, LOC104808852, LOC104827350, LOC104818307, LOC104803008, LOC104816045, LOC104824289, LOC104808531, LOC104813511, LOC104801156, LOC104816353, LOC104827244, LOC104813029, LOC104819651, LOC104825041, LOC104819157, LOC104814714, LOC104800611, LOC104798335, LOC104805981,
LOC104799222, LOC104825946, LOC104802387, LOC104821138, LOC104826834, TRNAE-CUC, LOC104801735, LOC104816534, LOC104827047, LOC104808466, LOC104798371, LOC104823638, LOC104811310, LOC104819609, LOC104820680, LOC104819738, LOC104799938, LOC104805374, LOC104812725, LOC104820629, LOC104801550, LOC104812019, LOC104810977, LOC104804075, LOC104811282,
LOC104802169, LOC104814163, LOC104813580, LOC104823400, LOC104815487, LOC104799692, LOC104798873, LOC104825909, LOC104817339, LOC104825003, LOC104809479, LOC104804255, LOC104800625, LOC104803862, LOC104808198, LOC104826725, LOC104813893, LOC104800619, LOC104813202, LOC104823442, LOC104817283, LOC104801420, LOC104807623, LOC104807924, LOC104801162,
LOC104821659, LOC104798359, LOC104804598, LOC104811309, LOC104803006, LOC104801104, LOC104802267, LOC104821086, LOC104811930, LOC104813991, LOC104816945, LOC104814609, LOC104806751, LOC104826958, LOC104824338, LOC104818891, LOC104818325, LOC104823012, LOC104803685, LOC104825893, LOC104802219, LOC104813880, LOC104807555, LOC104800170, LOC104824339,
LOC104799976, LOC104824148, LOC104815781, LOC104819504, LOC104802257, LOC104809076, LOC104808137, LOC104808913, LOC104809829, LOC104814903, LOC104822243, LOC104801972, LOC104804038, LOC104819581, LOC104802728, LOC104806157, LOC104798351, LOC104807955, LOC104826622, LOC104817169, LOC104807214, LOC104823382, LOC104799337, LOC104800174, LOC104802495,
LOC104805376, LOC104819263, LOC104812402, LOC104801167, LOC104826176, LOC104824660, LOC104824846, LOC104801605, LOC104826602, LOC104826969, LOC104801334, LOC104806625, LOC104809240, LOC104825075, LOC104803527, LOC104817887, LOC104812881, LOC104826660, LOC104818772, LOC104811966, LOC104802690, LOC104802790, LOC104824427, LOC104816261, LOC104803165,
LOC104816213, LOC104806519, LOC104799400, LOC104815402, LOC104805770, LOC104806442, LOC104811109, LOC104812943, LOC104827582, LOC104811758, LOC104823376, LOC104814415, LOC104805746, LOC104816141, LOC104806096, LOC104798638, LOC104823650, LOC104811624, LOC104812423, LOC104802640, LOC104814508, LOC104824138, LOC104813224, LOC104821305, LOC104812588,
LOC104817525, LOC104822178, LOC104804286, LOC104813016, LOC104825697, LOC104799996, LOC104805401, LOC104804612, LOC104804602, LOC104803067, LOC104815177, LOC104818170, LOC104824767, LOC104801172, LOC104826741, LOC104806077, LOC104822223, LOC104818935, LOC104818607, LOC104821669, LOC104800536, LOC104806829, LOC104821105, LOC104799326, LOC104809199,
LOC104826319, LOC104826313, LOC104811896, LOC104804256, LOC104814671, LOC104817760, LOC104822510, LOC104824546

Regulon: LOC104823671 targets
Product: transcription factor BPE-like
